Purine and Pyrimidine Biosynthesis in Helicobacter typhlonius
Subsystem of EMBL GEMs Helicobacter typhlonius, a genome-scale metabolic model of Helicobacter typhlonius. It holds 17 reactions and 16 genes.
The model file names no subsystems; reactions are grouped by the subsystem or pathway that their identifiers have in BiGG, VMH, KEGG or MetaCyc, so a group may be only a fragment of its pathway.

1. Adenylosuccinate synthase (ADSS), EC 6.3.4.4
   L-Aspartate + GTP + IMP -> N6-(1,2-Dicarboxyethyl)-AMP + GDP + 2 H+ + Phosphate  (cytosol)
   Genes: BN2458_RS00995

2. Adenylsuccinate lyase (ADSL1r), EC 4.3.2.2
   N6-(1,2-Dicarboxyethyl)-AMP <-> AMP + Fumarate  (cytosol)
   Genes: purB

3. Adenylosuccinate lyase (ADSL2r), EC 4.3.2.2
   (S)-2-[5-Amino-1-(5-phospho-D-ribosyl)imidazole-4-carboxamido]succinate <-> 5-Amino-1-(5-Phospho-D-ribosyl)imidazole-4-carboxamide + Fumarate  (cytosol)
   Genes: purB

4. Phosphoribosylaminoimidazolecarboxamide formyltransferase (AICART), EC 2.1.2.3
   10-Formyltetrahydrofolate + 5-Amino-1-(5-Phospho-D-ribosyl)imidazole-4-carboxamide <-> 5-Formamido-1-(5-phospho-D-ribosyl)imidazole-4-carboxamide + 5,6,7,8-Tetrahydrofolate  (cytosol)
   Genes: purH

5. IMP cyclohydrolase (IMPC), EC 3.5.4.10
   H2O + IMP <-> 5-Formamido-1-(5-phospho-D-ribosyl)imidazole-4-carboxamide  (cytosol)
   Genes: purH

6. Phosphoribosylglycinamide formyltransferase (GARFT), EC 2.1.2.2
   10-Formyltetrahydrofolate + N1-(5-Phospho-D-ribosyl)glycinamide <-> N2-Formyl-N1-(5-phospho-D-ribosyl)glycinamide + H+ + 5,6,7,8-Tetrahydrofolate  (cytosol)
   Genes: purN

7. Phosphoribosylformylglycinamidine synthase (PRFGS), EC 6.3.5.3
   ATP + N2-Formyl-N1-(5-phospho-D-ribosyl)glycinamide + L-Glutamine + H2O -> ADP + 2-(Formamido)-N1-(5-phospho-D-ribosyl)acetamidine + L-Glutamate + H+ + Phosphate  (cytosol)
   Genes: purQ or purL

8. Phosphoribosylaminoimidazole synthase (PRAIS), EC 6.3.3.1
   ATP + 2-(Formamido)-N1-(5-phospho-D-ribosyl)acetamidine -> ADP + 5-amino-1-(5-phospho-D-ribosyl)imidazole + 2 H+ + Phosphate  (cytosol)
   Genes: WP_034328107.1 or purD

9. Aspartate carbamoyltransferase (ASPCT), EC 2.1.3.2
   L-Aspartate + Carbamoyl phosphate -> N-Carbamoyl-L-aspartate + H+ + Phosphate  (cytosol)
   Genes: BN2458_RS02735

10. Dihydroorotase (DHORTS), EC 3.5.2.3
   (S)-Dihydroorotate + H2O <-> N-Carbamoyl-L-aspartate + H+  (cytosol)
   Genes: pyrC and BN2458_RS05050

11. IMP dehydrogenase (IMPD), EC 1.1.1.205
   H2O + IMP + NAD+ -> H+ + NADH + Xanthosine 5'-phosphate  (cytosol)
   Genes: guaB

12. GMP synthase (GMPS), EC 6.3.5.2
   ATP + Ammonium + Xanthosine 5'-phosphate -> AMP + GMP + 2 H+ + Diphosphate  (cytosol)

13. Orotidine-5'-phosphate decarboxylase (OMPDC), EC 4.1.1.23
   H+ + Orotidine 5'-phosphate -> CO2 + UMP  (cytosol)
   Genes: pyrF

14. Orotate phosphoribosyltransferase (ORPT), EC 2.4.2.10
   Orotidine 5'-phosphate + Diphosphate <-> Orotate + 5-Phospho-alpha-D-ribose 1-diphosphate  (cytosol)
   Genes: pyrE

15. Glutamine phosphoribosyldiphosphate amidotransferase (GLUPRT), EC 2.4.2.14
   L-Glutamine + H2O + 5-Phospho-alpha-D-ribose 1-diphosphate -> L-Glutamate + Diphosphate + 5-Phospho-beta-D-ribosylamine  (cytosol)
   Genes: purF

16. Phosphoribosylglycinamide synthase (PRAGSr), EC 6.3.4.13
   ATP + Glycine + 5-Phospho-beta-D-ribosylamine <-> ADP + N1-(5-Phospho-D-ribosyl)glycinamide + H+ + Phosphate  (cytosol)
   Genes: purD

17. Phosphoribosylaminoimidazolesuccinocarboxamide synthase (PRASCSi), EC 6.3.2.6
   5-amino-1-(5-phospho-D-ribosyl)imidazole-4-carboxylate + L-Aspartate + ATP -> (S)-2-[5-Amino-1-(5-phospho-D-ribosyl)imidazole-4-carboxamido]succinate + ADP + H+ + Phosphate  (cytosol)
   Genes: purC